A KEGG organism pathway
Organism: Amycolatopsis acidiphila (Prokaryotes > Bacteria > Actinomycetota > Amycolatopsis)
Projected from a reference pathway through KEGG orthologs, so not all of it need apply to this organism.

Reaction sequence 1:
Step 1: L-Aspartate => 4-Phospho-L-aspartate. ATP + L-Aspartate <=> ADP + 4-Phospho-L-aspartate (R00480, EC 2.7.2.4). Catalysed by aspartate kinase: LWP59_36780.
Step 2: 4-Phospho-L-aspartate => L-Aspartate 4-semialdehyde. L-Aspartate 4-semialdehyde + Orthophosphate + NADP+ <=> 4-Phospho-L-aspartate + NADPH + H+ (R02291, EC 1.2.1.11). Catalysed by aspartate-semialdehyde dehydrogenase: LWP59_36775.
Step 3: L-Aspartate 4-semialdehyde <=> L-Homoserine. L-Homoserine + NAD+ <=> L-Aspartate 4-semialdehyde + NADH + H+ (R01773, EC 1.1.1.3). Catalysed by homoserine dehydrogenase: LWP59_06540. Alternatively: L-Homoserine + NADP+ <=> L-Aspartate 4-semialdehyde + NADPH + H+ (R01775, EC 1.1.1.3). Catalysed by homoserine dehydrogenase: LWP59_06540.
Step 4: L-Homoserine => O-Phospho-L-homoserine. ATP + L-Homoserine <=> ADP + O-Phospho-L-homoserine (R01771, EC 2.7.1.39). Catalysed by homoserine kinase: thrB (LWP59_06550).
Step 5: O-Phospho-L-homoserine => L-Threonine. O-Phospho-L-homoserine + H2O <=> L-Threonine + Orthophosphate (R01466, EC 4.2.3.1). Catalysed by threonine synthase: thrC (LWP59_06545), thrC (LWP59_09245), LWP59_19850.

Reaction sequence 2:
Step 1: L-Aspartate => 4-Phospho-L-aspartate. Reaction R00480 (LWP59_36780), as in step 1 of reaction sequence 1.
Step 2: 4-Phospho-L-aspartate => L-Aspartate 4-semialdehyde. Reaction R02291 (LWP59_36775), as in step 2 of reaction sequence 1.
Step 3: L-Aspartate 4-semialdehyde => L-2,4-Diaminobutanoate. L-Glutamate + L-Aspartate 4-semialdehyde <=> 2-Oxoglutarate + L-2,4-Diaminobutanoate (R06977, EC 2.6.1.76). Catalysed by diaminobutyrate-2-oxoglutarate transaminase: LWP59_25925, ectB (LWP59_35955).
Step 4: L-2,4-Diaminobutanoate => N(gamma)-Acetyldiaminobutyrate. L-2,4-Diaminobutanoate + Acetyl-CoA <=> N(gamma)-Acetyldiaminobutyrate + CoA (R06978, EC 2.3.1.178). Catalysed by L-2,4-diaminobutyric acid acetyltransferase: ectA (LWP59_35960).
Step 5: N(gamma)-Acetyldiaminobutyrate => Ectoine. N(gamma)-Acetyldiaminobutyrate <=> H2O + Ectoine (R06979, EC 4.2.1.108). Catalysed by L-ectoine synthase: LWP59_35950.

Reaction sequence 3:
Step 1: 3-Phospho-D-glycerate <=> 3-Phosphonooxypyruvate. 3-Phospho-D-glycerate + NAD+ <=> 3-Phosphonooxypyruvate + NADH + H+ (R01513, EC 1.1.1.95). Catalysed by D-3-phosphoglycerate dehydrogenase / 2-oxoglutarate reductase: serA (LWP59_07390), LWP59_13245.
Step 2: 3-Phosphonooxypyruvate <=> O-Phospho-L-serine. O-Phospho-L-serine + 2-Oxoglutarate <=> 3-Phosphonooxypyruvate + L-Glutamate (R04173, EC 2.6.1.52). Catalysed by phosphoserine aminotransferase: serC (LWP59_35435).
Step 3: O-Phospho-L-serine => L-Serine. O-Phospho-L-serine + H2O <=> L-Serine + Orthophosphate (R00582, EC 3.1.3.3). Catalysed by phosphoserine phosphatase: serB (LWP59_06835).

Reaction sequence 4:
Step 1: Choline => Betaine aldehyde. Choline + Acceptor <=> Betaine aldehyde + Reduced acceptor (R01025, EC 1.1.99.1). Catalysed by choline dehydrogenase: betA (LWP59_25085).
Step 2: Betaine aldehyde => Betaine. Betaine aldehyde + NAD+ + H2O <=> Betaine + NADH + 2 H+ (R02565, EC 1.2.1.8). Catalysed by betaine-aldehyde dehydrogenase: LWP59_25080, LWP59_27420, LWP59_28795. Alternatively: Betaine aldehyde + NADP+ + H2O <=> Betaine + NADPH + 2 H+ (R02566, EC 1.2.1.8). Catalysed by betaine-aldehyde dehydrogenase: LWP59_25080, LWP59_27420, LWP59_28795.

Reaction sequence 5:
Step 1: Glycine + Lipoylprotein <=> [Protein]-S8-aminomethyldihydrolipoyllysine + CO2 (R03425, EC 1.4.4.2). Catalysed by glycine cleavage system P protein (glycine dehydrogenase): gcvP (LWP59_31425).
Step 2: [Protein]-S8-aminomethyldihydrolipoyllysine + Tetrahydrofolate <=> Dihydrolipoylprotein + 5,10-Methylenetetrahydrofolate + Ammonia (R04125, EC 2.1.2.10). Catalysed by glycine cleavage system T protein (aminomethyltransferase): gcvT (LWP59_31420).
Step 3: Dihydrolipoylprotein => Lipoylprotein. Dihydrolipoylprotein + NAD+ <=> Lipoylprotein + NADH + H+ (R03815, EC 1.8.1.4). Catalysed by dihydrolipoyl dehydrogenase: lpdA (LWP59_30815), lpdA (LWP59_31330).
Step 4: From the substrate of step 2: Glycine + Tetrahydrofolate => Ammonia + 5,10-Methylenetetrahydrofolate. Glycine + Tetrahydrofolate + NAD+ <=> 5,10-Methylenetetrahydrofolate + Ammonia + CO2 + NADH + H+ (R01221, EC 1.4.1.27). Catalysed by glycine cleavage system P protein (glycine dehydrogenase): gcvP; dihydrolipoyl dehydrogenase: lpdA; glycine cleavage system T protein (aminomethyltransferase): gcvT; glycine cleavage system H protein: gcvH (LWP59_14915).

Reaction sequence 6 (genes listed for only part of it):
Step 1: Betaine => N,N-Dimethylglycine. Reaction R13016. No gene is listed for this step.
Step 2: N,N-Dimethylglycine => Sarcosine. N,N-Dimethylglycine + Tetrahydrofolate + Oxygen <=> Sarcosine + 5,10-Methylenetetrahydrofolate + Hydrogen peroxide (R01564, EC 1.5.3.10). Catalysed by dimethylglycine oxidase: LWP59_25030.
Step 3: Sarcosine => Glycine. Sarcosine + H2O + Oxygen <=> Glycine + Formaldehyde + Hydrogen peroxide (R00610, EC 1.5.3.1). Catalysed by sarcosine oxidase, subunit alpha: LWP59_25050; sarcosine oxidase, subunit beta: LWP59_25060; sarcosine oxidase, subunit delta: LWP59_25055; sarcosine oxidase, subunit gamma: LWP59_25045. Alternatively: Sarcosine + Tetrahydrofolate + Oxygen <=> Glycine + 5,10-Methylenetetrahydrofolate + Hydrogen peroxide (R12967, EC 1.5.3.24). Catalysed by sarcosine oxidase, subunit alpha: LWP59_25050; sarcosine oxidase, subunit beta: LWP59_25060; sarcosine oxidase, subunit delta: LWP59_25055; sarcosine oxidase, subunit gamma: LWP59_25045.
Step 4: Glycine <=> L-Serine. 5,10-Methylenetetrahydrofolate + Glycine + H2O <=> Tetrahydrofolate + L-Serine (R00945, EC 2.1.2.1). Catalysed by glycine hydroxymethyltransferase: LWP59_25065, LWP59_36395.
Step 5: L-Serine => Pyruvate. L-Serine <=> Pyruvate + Ammonia (R00220, EC 4.3.1.17, 4.3.1.19). Catalysed by L-serine dehydratase: LWP59_31415; threonine dehydratase: LWP59_00185, LWP59_22780, ilvA (LWP59_28135), ilvA (LWP59_33660).

Further reactions:
  L-Serine + L-Homocysteine => L-Cystathionine. L-Serine + L-Homocysteine <=> L-Cystathionine + H2O (R01290, EC 4.2.1.22). Catalysed by cystathionine beta-synthase: LWP59_22290, LWP59_33690.
  L-2,4-Diaminobutanoate => 1,3-Diaminopropane. L-2,4-Diaminobutanoate <=> 1,3-Diaminopropane + CO2 (R07650, EC 4.1.1.86). Catalysed by L-2,4-diaminobutyrate decarboxylase: LWP59_28515.
  Ectoine => 5-Hydroxyectoine. Ectoine + 2-Oxoglutarate + Oxygen <=> 5-Hydroxyectoine + Succinate + CO2 (R08050, EC 1.14.11.55). Catalysed by ectoine hydroxylase: thpD (LWP59_35945).
  L-Threonine <=> Glycine. L-Threonine <=> Glycine + Acetaldehyde (R00751, EC 4.1.2.48). Catalysed by threonine aldolase: LWP59_39430.
  Glycine <=> Glyoxylate. Glycine + 2-Oxoglutarate <=> Glyoxylate + L-Glutamate (R00372, EC 2.6.1.44). Catalysed by alanine-glyoxylate transaminase / serine-glyoxylate transaminase / serine-pyruvate transaminase: LWP59_24485.
  Glycine <=> L-Allothreonine. L-Allothreonine <=> Glycine + Acetaldehyde (R06171, EC 4.1.2.48). Catalysed by threonine aldolase: LWP59_39430.
  L-Threonine => 2-Oxobutanoate. L-Threonine <=> 2-Oxobutanoate + Ammonia (R00996, EC 4.3.1.19). Catalysed by threonine dehydratase: LWP59_00185, LWP59_22780, ilvA.
  L-Serine <=> Hydroxypyruvate. L-Serine + Pyruvate <=> Hydroxypyruvate + L-Alanine (R00585, EC 2.6.1.51). Catalysed by alanine-glyoxylate transaminase / serine-glyoxylate transaminase / serine-pyruvate transaminase: LWP59_24485.
  L-Serine <=> Glycine. L-Serine + Glyoxylate <=> Hydroxypyruvate + Glycine (R00588, EC 2.6.1.45). Catalysed by alanine-glyoxylate transaminase / serine-glyoxylate transaminase / serine-pyruvate transaminase: LWP59_24485.
  L-Serine => L-Cysteine. L-Serine + Hydrogen sulfide <=> L-Cysteine + H2O (R00891, EC 4.2.1.22). Catalysed by cystathionine beta-synthase: LWP59_22290, LWP59_33690.
  L-Serine => Phosphatidylserine. CDP-diacylglycerol + L-Serine <=> CMP + Phosphatidylserine (R01800, EC 2.7.8.8). Catalysed by CDP-diacylglycerol---serine O-phosphatidyltransferase: pssA (LWP59_35815).
  L-Serine => L-Tryptophan. L-Serine + Indoleglycerol phosphate <=> L-Tryptophan + D-Glyceraldehyde 3-phosphate + H2O (R02722, EC 4.2.1.20). Catalysed by tryptophan synthase alpha chain: trpA (LWP59_30405); tryptophan synthase beta chain: trpB (LWP59_30410).
  D-Glycerate => 2-Phospho-D-glycerate. D-Glycerate + ATP <=> 2-Phospho-D-glycerate + ADP (R08572, EC 2.7.1.165). Catalysed by glycerate 2-kinase: LWP59_29525.
  2-Phospho-D-glycerate <=> 3-Phospho-D-glycerate (R01518, EC 5.4.2.11). Catalysed by 2,3-bisphosphoglycerate-dependent phosphoglycerate mutase: LWP59_02010, LWP59_23340.

Name of this pathway: Glycine, serine and threonine metabolism - Amycolatopsis acidiphila
KEGG pathway aacd00260
Class: Metabolism > Amino acid metabolism

Serine is derived from 3-phospho-D-glycerate, an intermediate of glycolysis, and glycine is derived from serine. Threonine is an essential amino acid, which animals cannot synthesize. In bacteria and plants, threonine is derived from aspartate.

Modules complete in this genome:
  Serine biosynthesis, glycerate-3P => serine (M00020)
  Ectoine biosynthesis, aspartate => ectoine (M00033)
  Threonine biosynthesis, aspartate => homoserine => threonine (M00018)
  Betaine biosynthesis, choline => betaine (M00555)
  Glycine cleavage system (M00621)
